AGORA2 Bifidobacterium adolescentis ERR1203960: Pyruvate metabolism
Organism: Bifidobacterium adolescentis ERR1203960
11 reactions and 10 genes.

- Acetaldehyde + Coenzyme A + Nicotinamide adenine dinucleotide <-> Acetyl-CoA + proton + Nicotinamide adenine dinucleotide - reduced in the cytosol. acetaldehyde dehydrogenase (acetylating) (EC 1.2.1.10), encoded by ERR1203960.contigs.RAST.CDS.411.
- Acetyl-CoA + Carboxybiotin-carboxyl-carrier protein -> Holocarboxylase (biotin covalent bound to Lys residue of apoC) + Malonyl-CoA in the cytosol. Acetyl-CoA:carbon-dioxide ligase (ADP-forming) (EC 6.4.1.2), encoded by ERR1203960.contigs.RAST.CDS.1065 and ERR1203960.contigs.RAST.CDS.1065.
- Acetyl-CoA + hydrogenphosphate <-> Acetyl phosphate + Coenzyme A in the cytosol. phosphotransacetylase (EC 2.3.1.8), encoded by ERR1203960.contigs.RAST.CDS.1187.
- Acetate + ATP <-> Acetyl phosphate + ADP in the cytosol. acetate kinase (EC 2.7.2.1), encoded by ERR1203960.contigs.RAST.CDS.1188.
- Carbon dioxide + Nicotinamide adenine dinucleotide - reduced + Succinyl-CoA -> 2-Oxoglutarate + Coenzyme A + Nicotinamide adenine dinucleotide in the cytosol. 2-Oxogluterate synthase (EC 1.2.4.2, 1.8.1.4, 2.3.1.61), encoded by ERR1203960.contigs.RAST.CDS.1468.
- D-Glyceraldehyde + proton + Nicotinamide adenine dinucleotide - reduced <-> Glycerol + Nicotinamide adenine dinucleotide in the cytosol. alcohol dehydrogenase (glycerol) (EC 1.1.1.1), encoded by ERR1203960.contigs.RAST.CDS.411 or ERR1203960.contigs.RAST.CDS.223.
- 2 Ferricytochrome c + L-lactate -> 2 Ferrocytochrome C + 2 proton + Pyruvate in the cytosol. L-Lactate dehydrogenase, irreversible, encoded by ERR1203960.contigs.RAST.CDS.1727.
- Coenzyme A + Pyruvate -> Acetyl-CoA + Formate in the cytosol. pyruvate formate lyase (EC 2.3.1.54), encoded by ERR1203960.contigs.RAST.CDS.1531 or ERR1203960.contigs.RAST.CDS.1530.
- L-lactate + Ubiquinone-8 -> Pyruvate + Ubiquinol-8 in the cytosol. L-Lactate dehydrogenase (ubiquinone) (EC 1.1.2.3), encoded by ERR1203960.contigs.RAST.CDS.1727.
- L-lactate + Menaquinone 8 -> Menaquinol 8 + Pyruvate in the cytosol. L-Lactate dehydrogenase (menaquinone) (EC 1.1.2.3), encoded by ERR1203960.contigs.RAST.CDS.1727.
- proton + Oxaloacetate + hydrogenphosphate <-> Carbon dioxide + Water + Phosphoenolpyruvate in the cytosol. phosphoenolpyruvate carboxylase, reversible (EC 4.1.1.31), encoded by ERR1203960.contigs.RAST.CDS.787.